One subsystem of Psychrobacter_glaciei_S31_bc26__testmultiplegenomes_RAST_fbamodel_SEED_model (TheMEMOLab/SalmonMicrobialGenomeAtlas_SMGA), a genome-scale metabolic model of Psychrobacter glaciei: 19 reactions and 17 genes.
The model file names no subsystems; reactions are grouped by the subsystem or pathway that their identifiers have in BiGG, VMH, KEGG or MetaCyc, so a group may be only a fragment of its pathway.

1. ATP:shikimate 3-phosphotransferase, EC 2.7.1.71
   ATP + Shikimate => ADP + H+ + 3-phosphoshikimate  (cytosol_0)
   Genes: Psychrobacter_glaciei_S31_bc26__testmultiplegenomes.RAST.CDS.213

2. Phosphoenolpyruvate 3 phosphoshikimate 5 O 1 carboxyvinyl transferase, EC 2.5.1.19
   Phosphoenolpyruvate + 3-phosphoshikimate <=> Phosphate + 5-O--1-Carboxyvinyl-3-phosphoshikimate  (cytosol_0)
   Genes: Psychrobacter_glaciei_S31_bc26__testmultiplegenomes.RAST.CDS.1469 or Psychrobacter_glaciei_S31_bc26__testmultiplegenomes.RAST.CDS.1469

3. 5 O 1 Carboxyvinyl 3 phosphoshikimate phosphate lyase chorismate forming, EC 4.2.3.5
   5-O--1-Carboxyvinyl-3-phosphoshikimate => Phosphate + Chorismate  (cytosol_0)
   Genes: Psychrobacter_glaciei_S31_bc26__testmultiplegenomes.RAST.CDS.1747

4. Chorismate pyruvate-lyase (amino-accepting), EC 4.1.3.27
   L-Glutamine + Chorismate => Pyruvate + L-Glutamate + H+ + Anthranilate  (cytosol_0)
   Genes: (Psychrobacter_glaciei_S31_bc26__testmultiplegenomes.RAST.CDS.2206 or Psychrobacter_glaciei_S31_bc26__testmultiplegenomes.RAST.CDS.498) and (Psychrobacter_glaciei_S31_bc26__testmultiplegenomes.RAST.CDS.1161 or Psychrobacter_glaciei_S31_bc26__testmultiplegenomes.RAST.CDS.497)

5. N 5 Phospho D ribosylanthranilate pyrophosphate phosphoribosyl transferase, EC 2.4.2.18
   Anthranilate + PRPP => PPi + H+ + N-5-phosphoribosyl-anthranilate  (cytosol_0)
   Genes: Psychrobacter_glaciei_S31_bc26__testmultiplegenomes.RAST.CDS.1160

6. N-(5-Phospho-beta-D-ribosyl)anthranilate ketol-isomerase, EC 5.3.1.24
   N-5-phosphoribosyl-anthranilate <=> 1-(2-carboxyphenylamino)-1-deoxyribulose 5-phosphate  (cytosol_0)
   Genes: Psychrobacter_glaciei_S31_bc26__testmultiplegenomes.RAST.CDS.2142

7. 1 2 Carboxyphenylamino 1 deoxy D ribulose 5 phosphate carboxy lyasecyclizing, EC 4.1.1.48
   H+ + 1-(2-carboxyphenylamino)-1-deoxyribulose 5-phosphate => H2O + CO2 + Indoleglycerol phosphate  (cytosol_0)
   Genes: Psychrobacter_glaciei_S31_bc26__testmultiplegenomes.RAST.CDS.1159

8. 1S 2R 1 C indol 3 ylglycerol 3 phosphate D glyceraldehyde 3 phosphate lyase, EC 4.1.2.8, 4.2.1.20
   Indoleglycerol phosphate <=> Glyceraldehyde3-phosphate + indol  (cytosol_0)
   Genes: Psychrobacter_glaciei_S31_bc26__testmultiplegenomes.RAST.CDS.2139 and Psychrobacter_glaciei_S31_bc26__testmultiplegenomes.RAST.CDS.2141

9. L serine hydro lyase adding indole L tryptophan forming, EC 4.2.1.122, 4.2.1.20
   L-Serine + indol => H2O + L-Tryptophan  (cytosol_0)
   Genes: Psychrobacter_glaciei_S31_bc26__testmultiplegenomes.RAST.CDS.2139 and Psychrobacter_glaciei_S31_bc26__testmultiplegenomes.RAST.CDS.2141

10. Chorismate pyruvatemutase, EC 5.4.99.5
   Chorismate => Prephenate  (cytosol_0)
   Genes: Psychrobacter_glaciei_S31_bc26__testmultiplegenomes.RAST.CDS.1471 or Psychrobacter_glaciei_S31_bc26__testmultiplegenomes.RAST.CDS.1471

11. Prephenate:NAD+ oxidoreductase(decarboxylating), EC 1.3.1.12
   NAD + Prephenate => NADH + CO2 + p-hydroxyphenylpyruvate  (cytosol_0)
   Genes: Psychrobacter_glaciei_S31_bc26__testmultiplegenomes.RAST.CDS.1469 or Psychrobacter_glaciei_S31_bc26__testmultiplegenomes.RAST.CDS.1469

12. Prephenate:NADP+ oxidoreductase(decarboxylating), EC 1.3.1.13
   NADP + Prephenate => NADPH + CO2 + p-hydroxyphenylpyruvate  (cytosol_0)
   Genes: Psychrobacter_glaciei_S31_bc26__testmultiplegenomes.RAST.CDS.1469

13. prephenate hydro lyase decarboxylating phenylpyruvate forming, EC 4.2.1.51, 4.2.1.91
   H+ + Prephenate => H2O + CO2 + Phenylpyruvate  (cytosol_0)
   Genes: Psychrobacter_glaciei_S31_bc26__testmultiplegenomes.RAST.CDS.1471 or Psychrobacter_glaciei_S31_bc26__testmultiplegenomes.RAST.CDS.1471

14. chorismate pyruvate lyase amino accepting anthranilate forming, EC 4.1.3.27
   NH3 + Chorismate => H2O + Pyruvate + H+ + Anthranilate  (cytosol_0)
   Genes: (Psychrobacter_glaciei_S31_bc26__testmultiplegenomes.RAST.CDS.498 or Psychrobacter_glaciei_S31_bc26__testmultiplegenomes.RAST.CDS.2206) and (Psychrobacter_glaciei_S31_bc26__testmultiplegenomes.RAST.CDS.497 or Psychrobacter_glaciei_S31_bc26__testmultiplegenomes.RAST.CDS.1161)

15. Shikimate NADP plus 3 oxidoreductase, EC 1.1.1.25, 1.1.1.282
   NADP + Shikimate <=> NADPH + H+ + 3-Dehydroshikimate  (cytosol_0)
   Genes: Psychrobacter_glaciei_S31_bc26__testmultiplegenomes.RAST.CDS.2539

16. Phosphoenolpyruvate D erythrose 4 phosphate C 1 carboxyvinyltransferase phosphate hydrolysing 2 carboxy 2 oxoethyl forming, EC 2.5.1.54, 4.1.2.15
   H2O + Phosphoenolpyruvate + D-Erythrose4-phosphate => Phosphate + DAHP  (cytosol_0)
   Genes: Psychrobacter_glaciei_S31_bc26__testmultiplegenomes.RAST.CDS.1570

17. 2 Dehydro 3 deoxy D arabino heptonate 7 phosphate phosphate lyase cyclyzing, EC 4.2.3.4
   DAHP => Phosphate + 5-Dehydroquinate  (cytosol_0)
   Genes: Psychrobacter_glaciei_S31_bc26__testmultiplegenomes.RAST.CDS.214

18. 3-Dehydroquinate hydro-lyase, EC 4.2.1.10
   5-Dehydroquinate => H2O + 3-Dehydroshikimate  (cytosol_0)
   Genes: Psychrobacter_glaciei_S31_bc26__testmultiplegenomes.RAST.CDS.1125

19. L-arogenate:NAD+ oxidoreductase, EC 1.3.1.43, 1.3.1.79
   NAD + Pretyrosine => NADH + CO2 + L-Tyrosine  (cytosol_0)
   Genes: Psychrobacter_glaciei_S31_bc26__testmultiplegenomes.RAST.CDS.1469

Genes: Psychrobacter_glaciei_S31_bc26__testmultiplegenomes.RAST.CDS.2139, Psychrobacter_glaciei_S31_bc26__testmultiplegenomes.RAST.CDS.2141, Psychrobacter_glaciei_S31_bc26__testmultiplegenomes.RAST.CDS.213, Psychrobacter_glaciei_S31_bc26__testmultiplegenomes.RAST.CDS.1469, Psychrobacter_glaciei_S31_bc26__testmultiplegenomes.RAST.CDS.214, Psychrobacter_glaciei_S31_bc26__testmultiplegenomes.RAST.CDS.2206, Psychrobacter_glaciei_S31_bc26__testmultiplegenomes.RAST.CDS.498, Psychrobacter_glaciei_S31_bc26__testmultiplegenomes.RAST.CDS.1161, Psychrobacter_glaciei_S31_bc26__testmultiplegenomes.RAST.CDS.497, Psychrobacter_glaciei_S31_bc26__testmultiplegenomes.RAST.CDS.1471, Psychrobacter_glaciei_S31_bc26__testmultiplegenomes.RAST.CDS.2539, Psychrobacter_glaciei_S31_bc26__testmultiplegenomes.RAST.CDS.1747, Psychrobacter_glaciei_S31_bc26__testmultiplegenomes.RAST.CDS.2142, Psychrobacter_glaciei_S31_bc26__testmultiplegenomes.RAST.CDS.1160, Psychrobacter_glaciei_S31_bc26__testmultiplegenomes.RAST.CDS.1125, Psychrobacter_glaciei_S31_bc26__testmultiplegenomes.RAST.CDS.1570, Psychrobacter_glaciei_S31_bc26__testmultiplegenomes.RAST.CDS.1159

Subsystem: Phenylalanine, tyrosine and tryptophan biosynthesis